DTTP biosynthesis in Schaalia georgiae F0490

Class: Pyrimidine metabolism. Proteins placed by automatic annotation (unreviewed entries).

Member: thymidylate synthase (EC 2.1.1.45). Genes: thyA (HMPREF1317_0734, J1GQJ4)
  dUMP + (6R)-5,10-methylene-5,6,7,8-tetrahydrofolate = 7,8-dihydrofolate + dTMP [RHEA:12104]
